Pathway: Flagellar assembly - Streptococcus ruminantium
KEGG pathway srq02040
Organism: Streptococcus ruminantium (Prokaryotes > Bacteria > Bacilli > Streptococcus)
Projected from a reference pathway through KEGG orthologs, so not all of it need apply to this organism.
Class: Cellular Processes > Cell motility

[Genes]
* SR187_1595: ABC transporter substrate-binding protein [K02424]
* SR187_9555: amino acid ABC transporter substrate-binding protein [K02424]
* rpoD (SR187_3815): RNA polymerase sigma factor [K03086]
